A KEGG organism pathway
Organism: Penicillium oxalicum (Eukaryotes > Fungi > Ascomycetes > Eurotiomycetes)
Derived from the reference map by orthology, which does not show that the pathway is active here.
Only part of this genome's gene assignments is listed here.

Genes
- POX_a01725: Serine palmitoyltransferase 1 [K00654; EC 2.3.1.50]
- POX_c04197: Serine palmitoyltransferase 2 [K00654; EC 2.3.1.50]
- POX_a00162: Ceramide glucosyltransferase [K00720; EC 2.4.1.80]
- POX_e06793: Protein phosphatase PP2A regulatory subunit A [K03456]
- POX_h09774: Protein phosphatase PP2A regulatory subunit B [K04354]
- POX_d04801: Serine/threonine-protein phosphatase PP2A catalytic subunit [K04382; EC 3.1.3.16]
- POX_c04068: 3-ketodihydrosphingosine reductase tsc10 [K04708; EC 1.1.1.102]
- POX_b02515: Isopenicillin N epimerase component 1 [K08745; EC 6.2.1.-]
- POX_f07627: Isopenicillin N epimerase component 1 [K08745; EC 6.2.1.-]
- POX_a00107: Serine/threonine-protein phosphatase 2A 56 kDa regulatory subunit delta isoform [K11584]

Name of this pathway: Cornified envelope formation - Penicillium oxalicum
KEGG pathway pou04382
Class: Organismal Systems > Development and regeneration
